Lelliottia_amnigena_S31_bc31_testmultiplegenomes (TheMEMOLab/SalmonMicrobialGenomeAtlas_SMGA): Lipopolysaccharide biosynthesis
Organism: Lelliottia amnigena
19 reactions and 23 genes.
The model file names no subsystems; reactions are grouped by the subsystem or pathway that their identifiers have in BiGG, VMH, KEGG or MetaCyc, so a group may be only a fragment of its pathway.

reaction | equation | compartment | EC | gene rule | PMID
phosphoenolpyruvate D arabinose 5 phosphate C 1 carboxyvinyltransferase phosphate hydrolysing 2 carboxy 2 oxoethyl forming | H2O + Phosphoenolpyruvate + D-Arabinose 5-phosphate -> Phosphate + 3-Deoxy-D-manno-octulosonate 8-phosphate | cytosol | 2.5.1.55, 4.1.2.16 | Lelliottia_amnigena_S31_bc31__testmultiplegenomes.RAST.CDS.7935 | -
3 Deoxy D manno octulosonate 8 phosphate 8 phosphohydrolase | H2O + 3-Deoxy-D-manno-octulosonate 8-phosphate -> Phosphate + 3-Deoxy-D-manno-2-octulosonate | cytosol | 3.1.3.45 | Lelliottia_amnigena_S31_bc31__testmultiplegenomes.RAST.CDS.3064 | -
CTP 3 deoxy D manno octulosonate cytidylyltransferase | CTP + 3-Deoxy-D-manno-2-octulosonate -> H+ + Diphosphate + CMP-3-deoxy-D-manno-octulosonate | cytosol | 2.7.7.38 | Lelliottia_amnigena_S31_bc31__testmultiplegenomes.RAST.CDS.5780 | -
CMP 3 deoxy D manno oct 2 ulosonate lipid IVA 3 deoxy D manno oct 2 ulosonate transferase | CMP-3-deoxy-D-manno-octulosonate + 2,3,2'3'-Tetrakis(beta-hydroxymyristoyl)-D-glucosaminyl-1,6-beta-D-glucosamine 1,4'-bisphosphate <-> H+ + CMP + KDO-lipid IV(A) | cytosol | 2.4.99.12 | Lelliottia_amnigena_S31_bc31__testmultiplegenomes.RAST.CDS.1966 | -
CMP 3 deoxy D manno oct 2 ulosonate KDO lipid IVA 3 deoxy D manno oct 2 ulosonate transferase | CMP-3-deoxy-D-manno-octulosonate + KDO-lipid IV(A) <-> H+ + CMP + KDO(2)-lipid IV(A) | cytosol | 2.4.99.13 | Lelliottia_amnigena_S31_bc31__testmultiplegenomes.RAST.CDS.1966 | -
R05146 | KDO(2)-lipid IV(A) + Dodecanoyl-ACP (n-C12:0ACP) -> ACP + KDO(2)-lipid IV(A) with laurate | cytosol | 2.3.1.-, 2.3.1.241 | Lelliottia_amnigena_S31_bc31__testmultiplegenomes.RAST.CDS.4417 | -
R05075 | Myristoyl-ACP (n-C14:0ACP) + KDO(2)-lipid IV(A) with laurate -> ACP + KDO(2)-lipid (A) | cytosol | 2.3.1.- | Lelliottia_amnigena_S31_bc31__testmultiplegenomes.RAST.CDS.7778 or Lelliottia_amnigena_S31_bc31__testmultiplegenomes.RAST.CDS.7777 | -
D glycero beta D manno heptose 7 phosphate aldose ketose isomerase | Sedoheptulose 7-phosphate <-> D-Glycero-D-manno-heptose 7-phosphate | cytosol | 5.3.1.28 | Lelliottia_amnigena_S31_bc31__testmultiplegenomes.RAST.CDS.761 or Lelliottia_amnigena_S31_bc31__testmultiplegenomes.RAST.CDS.760 or Lelliottia_amnigena_S31_bc31__testmultiplegenomes.RAST.CDS.762 | -
ATP D glycero beta D manno heptose 7 phosphate 1 phosphotransferase | ATP + D-Glycero-D-manno-heptose 7-phosphate -> H+ + ADP + D-Glycero-D-manno-heptose 1,7-bisphosphate | cytosol | 2.7.1.167 | Lelliottia_amnigena_S31_bc31__testmultiplegenomes.RAST.CDS.3281 or Lelliottia_amnigena_S31_bc31__testmultiplegenomes.RAST.CDS.3281 | -
D glycero beta D manno heptose 1 7 bisphosphate 7 phosphohydrolase | H2O + D-Glycero-D-manno-heptose 1,7-bisphosphate -> Phosphate + D-Glycero-D-manno-heptose 1-phosphate | cytosol | 3.1.3.82 | Lelliottia_amnigena_S31_bc31__testmultiplegenomes.RAST.CDS.804 | -
ATP D glycero beta D manno heptose 1 phosphate adenylyltransferase | ATP + D-Glycero-D-manno-heptose 1-phosphate -> Diphosphate + ADP-D-glycero-D-manno-heptose | cytosol | 2.7.7.70 | Lelliottia_amnigena_S31_bc31__testmultiplegenomes.RAST.CDS.3281 or Lelliottia_amnigena_S31_bc31__testmultiplegenomes.RAST.CDS.3281 | -
ADP D glycero D manno heptose 6 epimerase | ADP-D-glycero-D-manno-heptose <-> ADP-L-glycero-D-manno-heptose | cytosol | 5.1.3.20 | Lelliottia_amnigena_S31_bc31__testmultiplegenomes.RAST.CDS.1939 or Lelliottia_amnigena_S31_bc31__testmultiplegenomes.RAST.CDS.1937 or Lelliottia_amnigena_S31_bc31__testmultiplegenomes.RAST.CDS.1938 | -
3 Hydroxytetradecanoly acyl carrier protein UDP N acetyl glucosamine 3 O 3 hydroxytetradecanoyltransferase | H+ + UDP-N-acetyl-D-glucosamine + (R)-3-Hydroxytetradecanoyl-[acyl-carrier protein] -> UDP-3-O-(3-hydroxytetradecanoyl)-N-acetylglucosamine + ACP | cytosol | 2.3.1.129 | Lelliottia_amnigena_S31_bc31__testmultiplegenomes.RAST.CDS.830 | -
UDP 3 O 3R 3 hydroxymyristoyl N acetylglucosamine amidohydrolase | H2O + UDP-3-O-(3-hydroxytetradecanoyl)-N-acetylglucosamine <-> Acetate + UDP-3-O-(3-hydroxytetradecanoyl)-D-glucosamine | cytosol | 3.5.1.108 | Lelliottia_amnigena_S31_bc31__testmultiplegenomes.RAST.CDS.962 | -
3R 3 hydroxymyristoyl acyl carrier protein UDP 3 O 3R 3 hydroxymyristoyl alpha D glucosamine N acetyltransferase | UDP-3-O-(3-hydroxytetradecanoyl)-D-glucosamine + (R)-3-Hydroxytetradecanoyl-[acyl-carrier protein] -> UDP-2,3-bis(3-hydroxytetradecanoyl)glucosamine + ACP | cytosol | 2.3.1.191 | Lelliottia_amnigena_S31_bc31__testmultiplegenomes.RAST.CDS.833 or Lelliottia_amnigena_S31_bc31__testmultiplegenomes.RAST.CDS.832 | -
UDP 2 3 bis3R 3 hydroxymyristoyl alpha D glucosamine 2 3 bis3R 3 hydroxymyristoyl beta D glucosaminyl 1 phosphate phosphohydrolase | H2O + UDP-2,3-bis(3-hydroxytetradecanoyl)glucosamine -> 2 H+ + UMP + 2,3-Bis(3-hydroxytetradecanoyl)-beta-D-glucosaminyl 1-phosphate | cytosol | 3.6.1.54 | Lelliottia_amnigena_S31_bc31__testmultiplegenomes.RAST.CDS.400 or Lelliottia_amnigena_S31_bc31__testmultiplegenomes.RAST.CDS.399 | -
UDP 2 3 bis3 hydroxytetradecanoylglucosamine 2 3 bis 3 hydroxytetradecanoyl alpha D glucosaminyl 1 phosphate 2 3 bis3 hydroxytetradecanoyl glucosaminyltransferase | UDP-2,3-bis(3-hydroxytetradecanoyl)glucosamine + 2,3-Bis(3-hydroxytetradecanoyl)-beta-D-glucosaminyl 1-phosphate <-> UDP + Lipid A Disaccharide | cytosol | 2.4.1.182 | Lelliottia_amnigena_S31_bc31__testmultiplegenomes.RAST.CDS.829 | -
ATP 2 3 2 3 tetrakis3 hydroxytetradecanoyl D glucosaminyl beta D 1 6 glucosaminyl alpha phosphate 4 O phosphotransferase | ATP + Lipid A Disaccharide -> H+ + ADP + 2,3,2'3'-Tetrakis(beta-hydroxymyristoyl)-D-glucosaminyl-1,6-beta-D-glucosamine 1,4'-bisphosphate | cytosol | 2.7.1.130 | Lelliottia_amnigena_S31_bc31__testmultiplegenomes.RAST.CDS.5784 | -
D glycero alpha D manno heptose 7 phosphate aldose ketose isomerase | Sedoheptulose 7-phosphate <-> (5R)-5-[(1R)-1-hydroxy-2-(phosphonatooxy)ethyl]-alpha-D-lyxopyranose | cytosol | 5.3.1.28 | Lelliottia_amnigena_S31_bc31__testmultiplegenomes.RAST.CDS.762 or Lelliottia_amnigena_S31_bc31__testmultiplegenomes.RAST.CDS.760 or Lelliottia_amnigena_S31_bc31__testmultiplegenomes.RAST.CDS.761 | -

Genes: Lelliottia_amnigena_S31_bc31__testmultiplegenomes.RAST.CDS.7935, Lelliottia_amnigena_S31_bc31__testmultiplegenomes.RAST.CDS.3064, Lelliottia_amnigena_S31_bc31__testmultiplegenomes.RAST.CDS.5780, Lelliottia_amnigena_S31_bc31__testmultiplegenomes.RAST.CDS.400, Lelliottia_amnigena_S31_bc31__testmultiplegenomes.RAST.CDS.399, Lelliottia_amnigena_S31_bc31__testmultiplegenomes.RAST.CDS.962, Lelliottia_amnigena_S31_bc31__testmultiplegenomes.RAST.CDS.829, Lelliottia_amnigena_S31_bc31__testmultiplegenomes.RAST.CDS.5784, Lelliottia_amnigena_S31_bc31__testmultiplegenomes.RAST.CDS.1966, Lelliottia_amnigena_S31_bc31__testmultiplegenomes.RAST.CDS.1939, Lelliottia_amnigena_S31_bc31__testmultiplegenomes.RAST.CDS.1937, Lelliottia_amnigena_S31_bc31__testmultiplegenomes.RAST.CDS.1938, Lelliottia_amnigena_S31_bc31__testmultiplegenomes.RAST.CDS.3281, Lelliottia_amnigena_S31_bc31__testmultiplegenomes.RAST.CDS.761, Lelliottia_amnigena_S31_bc31__testmultiplegenomes.RAST.CDS.760, Lelliottia_amnigena_S31_bc31__testmultiplegenomes.RAST.CDS.762, Lelliottia_amnigena_S31_bc31__testmultiplegenomes.RAST.CDS.804, Lelliottia_amnigena_S31_bc31__testmultiplegenomes.RAST.CDS.833, Lelliottia_amnigena_S31_bc31__testmultiplegenomes.RAST.CDS.832, Lelliottia_amnigena_S31_bc31__testmultiplegenomes.RAST.CDS.830, Lelliottia_amnigena_S31_bc31__testmultiplegenomes.RAST.CDS.7778, Lelliottia_amnigena_S31_bc31__testmultiplegenomes.RAST.CDS.7777, Lelliottia_amnigena_S31_bc31__testmultiplegenomes.RAST.CDS.4417